Phytoene biosynthesis in Kribbella pittospori

Class: Carotenoid biosynthesis. Proteins placed by automatic annotation (unreviewed entries).

Other members. Genes: hpnD (E0H73_12735, A0A4R0L3R9)
